One subsystem of Gut microbiome atlas model msp_0694, a genome-scale metabolic model of unclassified Parabacteroides (metagenomic species pangenome msp_0694): 3 reactions.
The model file names no subsystems; reactions are grouped by the subsystem or pathway that their identifiers have in BiGG, VMH, KEGG or MetaCyc, so a group may be only a fragment of its pathway.

1. D-Fructose-6-phosphate D-erythrose-4-phosphate-lyase, EC 4.1.2.9, 4.1.2.22
   Phosphate + H+ + D-fructose-6-phosphate => H2O + Acetylphosphate + D-Erythrose4-phosphate  (cytosol)

2. D-Fructose 6-phosphate:D-glyceraldehyde-3-phosphate glycolaldehyde, EC 2.2.1.1
   D-fructose-6-phosphate + Glyceraldehyde3-phosphate <=> D-Xylulose5-phosphate + D-Erythrose4-phosphate  (cytosol)

3. Sedoheptulose 1,7-bisphosphate D-glyceraldehyde-3-phosphate-lyase, EC 4.1.2.13
   Sedoheptulose 1,7-bisphosphate <=> Glycerone-phosphate + D-Erythrose4-phosphate  (cytosol)

Subsystem: Carbon fixation in photosynthetic organisms